Pyruvate metabolism - Bacillus cereus biovar anthracis CI
KEGG pathway bal00620
Organism: Bacillus cereus biovar anthracis CI (Prokaryotes > Bacteria > Bacilli > Bacillus)
Projected from a reference pathway through KEGG orthologs, so not all of it need apply to this organism.
Class: Metabolism > Carbohydrate metabolism

[Pyruvate oxidation, pyruvate => acetyl-CoA (module M00307, complete in this genome)]
1. Pyruvate + Thiamin diphosphate => 2-(alpha-Hydroxyethyl)thiamine diphosphate. Pyruvate + Thiamin diphosphate <=> 2-(alpha-Hydroxyethyl)thiamine diphosphate + CO2 (R00014, EC 1.2.4.1). Catalysed by pyruvate dehydrogenase E1 component subunit alpha: pdhA (BACI_c39290); pyruvate dehydrogenase E1 component subunit beta: pdhB (BACI_c39280).
2. 2-(alpha-Hydroxyethyl)thiamine diphosphate + Enzyme N6-(lipoyl)lysine <=> [Dihydrolipoyllysine-residue acetyltransferase] S-acetyldihydrolipoyllysine + Thiamin diphosphate (R03270, EC 1.2.4.1). Catalysed by pyruvate dehydrogenase E1 component subunit alpha: pdhA; pyruvate dehydrogenase E1 component subunit beta: pdhB.
3. [Dihydrolipoyllysine-residue acetyltransferase] S-acetyldihydrolipoyllysine <=> Acetyl-CoA + Enzyme N6-(dihydrolipoyl)lysine. Acetyl-CoA + Enzyme N6-(dihydrolipoyl)lysine <=> CoA + [Dihydrolipoyllysine-residue acetyltransferase] S-acetyldihydrolipoyllysine (R02569, EC 2.3.1.12). Catalysed by pyruvate dehydrogenase E2 component (dihydrolipoyllysine-residue acetyltransferase): BACI_c27360, pdhC (BACI_c39270).
Alternative to steps 1-3: Pyruvate => Acetyl-CoA. Pyruvate + CoA + NAD+ <=> Acetyl-CoA + CO2 + NADH + H+ (R00209, EC 1.2.1.104). Catalysed by pyruvate dehydrogenase E1 component subunit alpha: pdhA; pyruvate dehydrogenase E1 component subunit beta: pdhB; dihydrolipoyl dehydrogenase: BACI_c27350, pdhD (BACI_c39260), bfmbC (BACI_c41290); pyruvate dehydrogenase E2 component (dihydrolipoyllysine-residue acetyltransferase): BACI_c27360, pdhC. Alternatively: 2 Reduced ferredoxin + Acetyl-CoA + CO2 + 2 H+ <=> 2 Oxidized ferredoxin + Pyruvate + CoA (R01196, EC 1.2.7.11). Catalysed by 2-oxoglutarate/2-oxoacid ferredoxin oxidoreductase subunit alpha: porA (BACI_c37240); 2-oxoglutarate/2-oxoacid ferredoxin oxidoreductase subunit beta: porB (BACI_c37230).
4. Enzyme N6-(dihydrolipoyl)lysine <=> Enzyme N6-(lipoyl)lysine. Enzyme N6-(dihydrolipoyl)lysine + NAD+ <=> Enzyme N6-(lipoyl)lysine + NADH + H+ (R07618, EC 1.8.1.4). Catalysed by dihydrolipoyl dehydrogenase: BACI_c27350, pdhD, bfmbC.

[Phosphate acetyltransferase-acetate kinase pathway, acetyl-CoA => acetate (module M00579, complete in this genome)]
1. Acetyl-CoA <=> Acetyl phosphate. Acetyl-CoA + Orthophosphate <=> CoA + Acetyl phosphate (R00230, EC 2.3.1.8). Catalysed by phosphate acetyltransferase: pta (BACI_c53820).
2. Acetyl phosphate <=> Acetate. ATP + Acetate <=> ADP + Acetyl phosphate (R00315, EC 2.7.2.1). Catalysed by acetate kinase: ackA2 (BACI_c46330).

[Further reactions]
Oxaloacetate <=> (S)-Malate. (S)-Malate + NAD+ <=> Oxaloacetate + NADH + H+ (R00342, EC 1.1.1.37). Catalysed by malate dehydrogenase: mdh1 (BACI_c45840).
Phosphoenolpyruvate => Pyruvate. ATP + Pyruvate <=> ADP + Phosphoenolpyruvate (R00200, EC 2.7.1.40). Catalysed by pyruvate kinase: pykA1 (BACI_c32800), pykA2 (BACI_c45900).
Acetyl-CoA + Formate <=> Pyruvate. Acetyl-CoA + Formate <=> CoA + Pyruvate (R00212, EC 2.3.1.54). Catalysed by formate C-acetyltransferase: pflB (BACI_c05030).
Acetate <=> Acetyl adenylate. ATP + Acetate <=> Diphosphate + Acetyl adenylate (R00316, EC 6.2.1.1). Catalysed by acetyl-CoA synthetase: acs (BACI_c25230), acsA1 (BACI_c46410), acsA2 (BACI_c46610).
Acetyl adenylate <=> Acetyl-CoA. Acetyl adenylate + CoA <=> AMP + Acetyl-CoA (R00236, EC 6.2.1.1). Catalysed by acetyl-CoA synthetase: acs, acsA1, acsA2.
Acetyl-CoA => Acetoacetyl-CoA. 2 Acetyl-CoA <=> CoA + Acetoacetyl-CoA (R00238, EC 2.3.1.9). Catalysed by acetyl-CoA C-acetyltransferase: BACI_c35720, thlA (BACI_c39880), atoB (BACI_c53390).
Acetyl-CoA => (S)-Malate. (S)-Malate + CoA <=> Acetyl-CoA + H2O + Glyoxylate (R00472, EC 2.3.3.9). Catalysed by malate synthase: aceB (BACI_c11600).
(S)-Malate <=> Pyruvate. (S)-Malate + NAD+ <=> Pyruvate + CO2 + NADH + H+ (R00214, EC 1.1.1.38). Catalysed by malate dehydrogenase (oxaloacetate-decarboxylating): sfcA (BACI_c05890), BACI_c17950, mdh2 (BACI_c45950).
Pyruvate => Oxaloacetate. ATP + Pyruvate + HCO3- <=> ADP + Orthophosphate + Oxaloacetate (R00344, EC 6.4.1.1). Catalysed by pyruvate carboxylase: pyc (BACI_c39040).
Acetate <=> Acetyl-CoA. Succinyl-CoA + Acetate <=> Acetyl-CoA + Succinate (R10343, EC 2.8.3.18). Catalysed by succinyl-CoA:acetate CoA-transferase: BACI_c18490.
Acetyl-CoA => Malonyl-CoA. ATP + Acetyl-CoA + HCO3- <=> ADP + Orthophosphate + Malonyl-CoA (R00742, EC 6.4.1.2). Catalysed by acetyl-CoA carboxylase, biotin carboxylase subunit: pcc (BACI_c25180), accC (BACI_c41510); acetyl-CoA carboxylase carboxyl transferase subunit alpha: accA (BACI_c45920); acetyl-CoA carboxylase carboxyl transferase subunit beta: accD (BACI_c45930); acetyl-CoA carboxylase biotin carboxyl carrier protein: accB1 (BACI_c25190), accB2 (BACI_c41520).
Acetyl-CoA => alpha-Isopropylmalate. alpha-Isopropylmalate + CoA <=> Acetyl-CoA + 3-Methyl-2-oxobutanoic acid + H2O (R01213, EC 2.3.3.13). Catalysed by 2-isopropylmalate synthase: lepA2 (BACI_c14390).
(R)-Lactate => Pyruvate. (R)-Lactate + 2 Ferricytochrome c <=> Pyruvate + 2 Ferrocytochrome c + 2 H+ (R00197, EC 1.1.2.4). Catalysed by D-lactate dehydrogenase (cytochrome): BACI_c34640.
Oxaloacetate <=> Phosphoenolpyruvate. ATP + Oxaloacetate <=> ADP + Phosphoenolpyruvate + CO2 (R00341, EC 4.1.1.49). Catalysed by phosphoenolpyruvate carboxykinase (ATP): pckA (BACI_c47670).
Phosphoenolpyruvate => Pyruvate. Nucleoside triphosphate + Pyruvate <=> NDP + Phosphoenolpyruvate (R02320, EC 2.7.1.40). Catalysed by pyruvate kinase: pykA1, pykA2.
(S)-Malate <=> Fumarate. (S)-Malate <=> Fumarate + H2O (R01082, EC 4.2.1.2). Catalysed by fumarate hydratase, class I: fumA (BACI_c04790); fumarate hydratase, class II: fumC (BACI_c17660).
(S)-Malate <=> Oxaloacetate. (S)-Malate + FAD <=> Oxaloacetate + FADH2 (R01257, EC 1.1.5.4). Catalysed by malate dehydrogenase (quinone): mqo (BACI_c29290).
(S)-Lactate <=> Pyruvate. (S)-Lactate + NAD+ <=> Pyruvate + NADH + H+ (R00703, EC 1.1.1.27). Catalysed by L-lactate dehydrogenase: ldh1 (BACI_c19060), ldh2 (BACI_c48760), ldh3 (BACI_c50080).
Acetaldehyde <=> Acetyl-CoA. Acetaldehyde + CoA + NAD+ <=> Acetyl-CoA + NADH + H+ (R00228, EC 1.2.1.10). Catalysed by acetaldehyde dehydrogenase / alcohol dehydrogenase: BACI_c43570.
Acetaldehyde <=> Acetate. Acetaldehyde + NAD+ + H2O <=> Acetate + NADH + H+ (R00710, EC 1.2.1.3). Catalysed by aldehyde dehydrogenase (NAD+): BACI_c13180, aldA (BACI_c27950), dhaS (BACI_c34980).
Ethanol <=> Acetaldehyde. Ethanol + NAD+ <=> Acetaldehyde + NADH + H+ (R00754, EC 1.1.1.1). Catalysed by S-(hydroxymethyl)glutathione dehydrogenase / alcohol dehydrogenase: adhB2 (BACI_c30760); acetaldehyde dehydrogenase / alcohol dehydrogenase: BACI_c43570; alcohol dehydrogenase, propanol-preferring: BACI_c22310.
(R)-S-Lactoylglutathione => (R)-Lactate. (R)-S-Lactoylglutathione + H2O <=> Glutathione + (R)-Lactate (R01736, EC 3.1.2.6). Catalysed by hydroxyacylglutathione hydrolase: BACI_c42300.
Methylglyoxal <=> (S)-Lactaldehyde. (S)-Lactaldehyde + NADP+ <=> Methylglyoxal + NADPH + H+ (R02260, EC 1.1.1.283). Catalysed by methylglyoxal/glyoxal reductase: BACI_c02360, BACI_c33520, BACI_c40660, BACI_c50750.
(R)-S-Lactoylglutathione <=> Methylglyoxal. (R)-S-Lactoylglutathione <=> Glutathione + Methylglyoxal (R02530, EC 4.4.1.5). Catalysed by lactoylglutathione lyase: BACI_c20750, gloA2 (BACI_c31580), BACI_c32960, glxI (BACI_c52040).

[Other genes on the map]
BACI_c49100: D-isomer specific 2-hydroxyacid dehydrogenase family protein [K00090; EC 1.1.1.79, 1.1.1.81, 1.1.1.215]
BACI_c11820: fumarylacetoacetate hydrolase family protein [K29029; EC 5.3.2.2]

[Compounds on the reference map, across all species]
Pyruvate; Acetyl-CoA; Acetate; Oxaloacetate; Succinate; Formate; Thiamin diphosphate; Phosphoenolpyruvate; Malonyl-CoA; Acetaldehyde; Fumarate; (S)-Malate; (S)-Lactate; Acetyl phosphate; (R)-Lactate; Acetoacetyl-CoA; (S)-Lactaldehyde; Ethanol; Methylglyoxal; (R)-Lactaldehyde; (R)-2-Hydroxybutane-1,2,4-tricarboxylate; (R)-2-Ethylmalate; alpha-Isopropylmalate; Acetylenedicarboxylate; (R)-S-Lactoylglutathione; 2-Hydroxyethylenedicarboxylate; 2-(alpha-Hydroxyethyl)thiamine diphosphate; Acetyl adenylate; 2-Propylmalate; Enzyme N6-(lipoyl)lysine; Enzyme N6-(dihydrolipoyl)lysine; [Dihydrolipoyllysine-residue acetyltransferase] S-acetyldihydrolipoyllysine

[Modules complete in this genome]
Phosphate acetyltransferase-acetate kinase pathway, acetyl-CoA => acetate (M00579)
Pyruvate oxidation, pyruvate => acetyl-CoA (M00307)

[Related pathways]
Glycolysis / Gluconeogenesis; Citrate cycle (TCA cycle); Fatty acid biosynthesis; Alanine, aspartate and glutamate metabolism; Glycine, serine and threonine metabolism; Valine, leucine and isoleucine biosynthesis; Lysine biosynthesis; Glyoxylate and dicarboxylate metabolism; Propanoate metabolism; Butanoate metabolism; Nicotinate and nicotinamide metabolism
